L-arabinan degradation in Tessaracoccus lapidicaptus

Class: Glycan metabolism. Proteins placed by automatic annotation (unreviewed entries).

Other members. Genes: BCR15_01605 (A0A1C0AQL8)
